Sulfur metabolism in Desmodus rotundus

Class: Energy metabolism. Proteins placed by automatic annotation (unreviewed entries).

Member: sulfite oxidase (EC 1.8.3.1). Genes: K9ILC8
  sulfite + O2 + H2O = sulfate + H2O2 [RHEA:24600]
